Urea degradation in Orbus hercynius

Class: Nitrogen metabolism. Proteins placed by automatic annotation (unreviewed entries).

Sub-pathway: CO(2) and NH(3) from urea (urease route)
Step 1 of 1: urease (EC 3.5.1.5). Genes: ureC (DES39_0651, A0A495RIQ5), ureB (DES39_0650, A0A495RIQ6), ureA (DES39_0649, A0A495RJB1)
  urea + 2 H2O + H(+) = hydrogencarbonate + 2 NH4(+) [RHEA:20557]
